L-valine biosynthesis in Gimesia algae

Class: Amino-acid biosynthesis. Proteins placed by automatic annotation (unreviewed entries).

Sub-pathway: L-valine from pyruvate
Step 1 of 4: acetolactate synthase (EC 2.2.1.6). Genes: ilvH (Pan161_04950, A0A517V797), ilvG (Pan161_58030, A0A517VMH6)
  2 pyruvate + H(+) = (2S)-2-acetolactate + CO2 [RHEA:25249]
Step 2 of 4: ketol-acid reductoisomerase (NADP(+)) (EC 1.1.1.86); ketol-acid reductoisomerase [NAD(P)(+)] (EC 1.1.1.383). Genes: ilvC (Pan161_04940, A0A517V796)
  (2R)-2,3-dihydroxy-3-methylbutanoate + NADP(+) = (2S)-2-acetolactate + NADPH + H(+) [RHEA:22068]
  (2R,3R)-2,3-dihydroxy-3-methylpentanoate + NADP(+) = (S)-2-ethyl-2-hydroxy-3-oxobutanoate + NADPH + H(+) [RHEA:13493]
Step 3 of 4: dihydroxy-acid dehydratase (EC 4.2.1.9). Genes: ilvD_2 (Pan161_56440, A0A517VLQ9)
  (2R,3R)-2,3-dihydroxy-3-methylpentanoate = (S)-3-methyl-2-oxopentanoate + H2O [RHEA:27694]
  (2R)-2,3-dihydroxy-3-methylbutanoate = 3-methyl-2-oxobutanoate + H2O [RHEA:24809]
Step 4 of 4: branched-chain-amino-acid transaminase (EC 2.6.1.42). Genes: ilvE_1 (Pan161_02520, A0A517V6L2)
  L-leucine + 2-oxoglutarate = 4-methyl-2-oxopentanoate + L-glutamate [RHEA:18321]
  L-valine + 2-oxoglutarate = 3-methyl-2-oxobutanoate + L-glutamate [RHEA:24813]
  L-isoleucine + 2-oxoglutarate = (S)-3-methyl-2-oxopentanoate + L-glutamate [RHEA:24801]
